Organism: Companilactobacillus zhachilii. Proteins placed by automatic annotation (unreviewed entries).

Sub-pathway: L-valine from pyruvate
Step 4 of 4: branched-chain-amino-acid transaminase (EC 2.6.1.42). Genes: D1B17_09620 (A0A386PWI7)
  L-leucine + 2-oxoglutarate = 4-methyl-2-oxopentanoate + L-glutamate [RHEA:18321]
  L-valine + 2-oxoglutarate = 3-methyl-2-oxobutanoate + L-glutamate [RHEA:24813]
  L-isoleucine + 2-oxoglutarate = (S)-3-methyl-2-oxopentanoate + L-glutamate [RHEA:24801]

Pathway: L-valine biosynthesis (amino-acid biosynthesis) in Companilactobacillus zhachilii.
